# Glycolysis / Gluconeogenesis - Aulosira laxa
KEGG pathway alax00010
Organism: Aulosira laxa (Prokaryotes > Bacteria > Cyanobacteriota > Aulosira)
Genes are placed on KEGG's reference pathway by orthology. The organism may not use every step.
Class: Metabolism > Carbohydrate metabolism

Glycolysis is the process of converting glucose into pyruvate and generating small amounts of ATP (energy) and NADH (reducing power). It is a central pathway that produces important precursor metabolites: six-carbon compounds of glucose-6P and fructose-6P and three-carbon compounds of glycerone-P, glyceraldehyde-3P, glycerate-3P, phosphoenolpyruvate, and pyruvate. Acetyl-CoA, another important precursor metabolite, is produced by oxidative decarboxylation of pyruvate. When the enzyme genes of this pathway are examined in completely sequenced genomes, the reaction steps of three-carbon compounds from glycerone-P to pyruvate form a conserved core module, which is found in almost all organisms and which sometimes contains operon structures in bacterial genomes. Gluconeogenesis is a synthesis pathway of glucose from noncarbohydrate precursors. It is essentially a reversal of glycolysis with minor variations of alternative paths.

Glycolysis (Embden-Meyerhof pathway), glucose => pyruvate (module M00001, complete in this genome):
1. alpha-D-Glucose => alpha-D-Glucose 6-phosphate. ATP + alpha-D-Glucose <=> ADP + alpha-D-Glucose 6-phosphate (R01786, EC 2.7.1.2). Catalysed by glucokinase: NIES50_23760; glucokinase: NIES50_08460, NIES50_44290. Alternatively: Polyphosphate + alpha-D-Glucose <=> Polyphosphate + alpha-D-Glucose 6-phosphate (R02189, EC 2.7.1.63). Catalysed by polyphosphate glucokinase: NIES50_58550.
2. alpha-D-Glucose 6-phosphate <=> D-Fructose 6-phosphate (R13199, EC 5.3.1.9). Catalysed by glucose-6-phosphate isomerase: NIES50_33340.
3. D-Fructose 6-phosphate => D-Fructose 1,6-bisphosphate. ATP + D-Fructose 6-phosphate <=> ADP + D-Fructose 1,6-bisphosphate (R00756, EC 2.7.1.11). Catalysed by ATP-dependent phosphofructokinase / diphosphate-dependent phosphofructokinase: NIES50_63480, NIES50_65230.
4. D-Fructose 1,6-bisphosphate <=> Glycerone phosphate + D-Glyceraldehyde 3-phosphate (R01068, EC 4.1.2.13). Catalysed by fructose-bisphosphate aldolase, class II: NIES50_42250; fructose-bisphosphate aldolase, class I: NIES50_66240.
5. Glycerone phosphate <=> D-Glyceraldehyde 3-phosphate. D-Glyceraldehyde 3-phosphate <=> Glycerone phosphate (R01015, EC 5.3.1.1). Catalysed by triosephosphate isomerase (TIM): NIES50_12020.
6. D-Glyceraldehyde 3-phosphate <=> 3-Phospho-D-glyceroyl phosphate. D-Glyceraldehyde 3-phosphate + Orthophosphate + NAD+ <=> 3-Phospho-D-glyceroyl phosphate + NADH + H+ (R01061, EC 1.2.1.12, 1.2.1.59). Catalysed by glyceraldehyde 3-phosphate dehydrogenase (phosphorylating): NIES50_23010; glyceraldehyde-3-phosphate dehydrogenase (NAD(P)+) (phosphorylating): NIES50_36820. Alternatively: D-Glyceraldehyde 3-phosphate + Orthophosphate + NADP+ <=> 3-Phospho-D-glyceroyl phosphate + NADPH + H+ (R01063, EC 1.2.1.59). Catalysed by glyceraldehyde-3-phosphate dehydrogenase (NAD(P)+) (phosphorylating): NIES50_36820.
7. 3-Phospho-D-glyceroyl phosphate <=> 3-Phospho-D-glycerate. ATP + 3-Phospho-D-glycerate <=> ADP + 3-Phospho-D-glyceroyl phosphate (R01512, EC 2.7.2.3). Catalysed by phosphoglycerate kinase: NIES50_34490.
8. 3-Phospho-D-glycerate <=> 2-Phospho-D-glycerate. 2-Phospho-D-glycerate <=> 3-Phospho-D-glycerate (R01518, EC 5.4.2.12). Catalysed by 2,3-bisphosphoglycerate-independent phosphoglycerate mutase: NIES50_03180.
9. 2-Phospho-D-glycerate <=> Phosphoenolpyruvate. 2-Phospho-D-glycerate <=> Phosphoenolpyruvate + H2O (R00658, EC 4.2.1.11). Catalysed by enolase 1/2/3: NIES50_10730.
10. Phosphoenolpyruvate => Pyruvate. ATP + Pyruvate <=> ADP + Phosphoenolpyruvate (R00200, EC 2.7.1.40). Catalysed by pyruvate kinase: NIES50_16090, NIES50_23020, pykF4 (NIES50_64020).

Pyruvate oxidation, pyruvate => acetyl-CoA (module M00307, complete in this genome):
1. Pyruvate + Thiamin diphosphate => 2-(alpha-Hydroxyethyl)thiamine diphosphate. Pyruvate + Thiamin diphosphate <=> 2-(alpha-Hydroxyethyl)thiamine diphosphate + CO2 (R00014, EC 1.2.4.1). Catalysed by pyruvate dehydrogenase E1 component subunit alpha: NIES50_42290; pyruvate dehydrogenase E1 component subunit beta: NIES50_28330.
2. 2-(alpha-Hydroxyethyl)thiamine diphosphate + Enzyme N6-(lipoyl)lysine <=> [Dihydrolipoyllysine-residue acetyltransferase] S-acetyldihydrolipoyllysine + Thiamin diphosphate (R03270, EC 1.2.4.1). Catalysed by pyruvate dehydrogenase E1 component subunit alpha: NIES50_42290; pyruvate dehydrogenase E1 component subunit beta: NIES50_28330.
3. [Dihydrolipoyllysine-residue acetyltransferase] S-acetyldihydrolipoyllysine <=> Acetyl-CoA + Enzyme N6-(dihydrolipoyl)lysine. Acetyl-CoA + Enzyme N6-(dihydrolipoyl)lysine <=> CoA + [Dihydrolipoyllysine-residue acetyltransferase] S-acetyldihydrolipoyllysine (R02569, EC 2.3.1.12). Catalysed by pyruvate dehydrogenase E2 component (dihydrolipoyllysine-residue acetyltransferase): NIES50_05270.
- Alternative to steps 1-3: Pyruvate => Acetyl-CoA. Pyruvate + CoA + NAD+ <=> Acetyl-CoA + CO2 + NADH + H+ (R00209, EC 1.2.1.104). Catalysed by pyruvate dehydrogenase E1 component subunit alpha: NIES50_42290; pyruvate dehydrogenase E1 component subunit beta: NIES50_28330; dihydrolipoyl dehydrogenase: NIES50_31660; pyruvate dehydrogenase E2 component (dihydrolipoyllysine-residue acetyltransferase): NIES50_05270. Alternatively: 2 Reduced ferredoxin + Acetyl-CoA + CO2 + 2 H+ <=> 2 Oxidized ferredoxin + Pyruvate + CoA (R01196, EC 1.2.7.1). Catalysed by pyruvate-ferredoxin/flavodoxin oxidoreductase: NIES50_11460, NIES50_46360. Alternatively: Pyruvate + CoA + Oxidized flavodoxin <=> Acetyl-CoA + CO2 + Reduced flavodoxin (R10866, EC 1.2.8.1). Catalysed by pyruvate-ferredoxin/flavodoxin oxidoreductase: NIES50_11460, NIES50_46360.
4. Enzyme N6-(dihydrolipoyl)lysine <=> Enzyme N6-(lipoyl)lysine. Enzyme N6-(dihydrolipoyl)lysine + NAD+ <=> Enzyme N6-(lipoyl)lysine + NADH + H+ (R07618, EC 1.8.1.4). Catalysed by dihydrolipoyl dehydrogenase: NIES50_31660.

Further reactions:
- D-Fructose 1,6-bisphosphate => D-Fructose 6-phosphate. D-Fructose 1,6-bisphosphate + H2O <=> D-Fructose 6-phosphate + Orthophosphate (R00762, EC 3.1.3.11). Catalysed by fructose-1,6-bisphosphatase I: NIES50_33130; fructose-1,6-bisphosphatase II / sedoheptulose-1,7-bisphosphatase: NIES50_33240.
- beta-D-Glucose => beta-D-Glucose 6-phosphate. ATP + beta-D-Glucose <=> ADP + beta-D-Glucose 6-phosphate (R01600, EC 2.7.1.2). Catalysed by glucokinase: NIES50_23760; glucokinase: NIES50_08460, NIES50_44290.
- beta-D-Glucose => beta-D-Glucose 6-phosphate. Polyphosphate + beta-D-Glucose <=> Polyphosphate + beta-D-Glucose 6-phosphate (R02187, EC 2.7.1.63). Catalysed by polyphosphate glucokinase: NIES50_58550.
- alpha-D-Glucose 6-phosphate <=> beta-D-Glucose 6-phosphate (R02739, EC 5.3.1.9). Catalysed by glucose-6-phosphate isomerase: NIES50_33340.
- alpha-D-Glucose 6-phosphate <=> beta-D-Fructose 6-phosphate (R02740, EC 5.3.1.9). Catalysed by glucose-6-phosphate isomerase: NIES50_33340.
- D-Fructose 6-phosphate <=> D-Fructose 1,6-bisphosphate. Diphosphate + D-Fructose 6-phosphate <=> Orthophosphate + D-Fructose 1,6-bisphosphate (R00764, EC 2.7.1.90). Catalysed by ATP-dependent phosphofructokinase / diphosphate-dependent phosphofructokinase: NIES50_63480, NIES50_65230.
- Pyruvate <=> Phosphoenolpyruvate. ATP + Pyruvate + H2O <=> AMP + Phosphoenolpyruvate + Orthophosphate (R00199, EC 2.7.9.2). Catalysed by pyruvate, water dikinase: NIES50_07970, NIES50_16400, NIES50_22510, NIES50_64000.
- Acetate => Acetyl-CoA. ATP + Acetate + CoA <=> AMP + Diphosphate + Acetyl-CoA (R00235, EC 6.2.1.1). Catalysed by acetyl-CoA synthetase: NIES50_07830.
- Acetaldehyde <=> Acetate. Acetaldehyde + NAD+ + H2O <=> Acetate + NADH + H+ (R00710, EC 1.2.1.3). Catalysed by aldehyde dehydrogenase (NAD+): NIES50_19680, NIES50_44550.
- Ethanol <=> Acetaldehyde. Ethanol + NAD+ <=> Acetaldehyde + NADH + H+ (R00754, EC 1.1.1.1). Catalysed by S-(hydroxymethyl)glutathione dehydrogenase / alcohol dehydrogenase: NIES50_22950; acetaldehyde dehydrogenase / alcohol dehydrogenase: NIES50_38320; alcohol dehydrogenase, propanol-preferring: NIES50_57490.
- D-Glucose 1-phosphate <=> alpha-D-Glucose 6-phosphate (R00959, EC 5.4.2.2). Catalysed by phosphoglucomutase: NIES50_53360.

Compounds on the reference map, across all species:
Pyruvate; Acetyl-CoA; D-Glucose; Acetate; Oxaloacetate; Thiamin diphosphate; Phosphoenolpyruvate; Acetaldehyde; D-Fructose 6-phosphate; D-Glucose 1-phosphate; Glycerone phosphate; D-Glyceraldehyde 3-phosphate; (S)-Lactate; 3-Phospho-D-glycerate; beta-D-Glucose; 3-Phospho-D-glyceroyl phosphate; alpha-D-Glucose; D-Fructose 1,6-bisphosphate; Ethanol; 2-Phospho-D-glycerate; alpha-D-Glucose 6-phosphate; 2,3-Bisphospho-D-glycerate; beta-D-Glucose 6-phosphate; Salicin; 2-(alpha-Hydroxyethyl)thiamine diphosphate; Arbutin; Arbutin 6-phosphate; Salicin 6-phosphate; Enzyme N6-(lipoyl)lysine; Enzyme N6-(dihydrolipoyl)lysine; [Dihydrolipoyllysine-residue acetyltransferase] S-acetyldihydrolipoyllysine

Modules complete in this genome:
- Glycolysis, core module involving three-carbon compounds (M00002)
- Glycolysis (Embden-Meyerhof pathway), glucose => pyruvate (M00001)
- Pyruvate oxidation, pyruvate => acetyl-CoA (M00307)

Related pathways:
- Citrate cycle (TCA cycle); Pentose phosphate pathway; Starch and sucrose metabolism; Pyruvate metabolism; Propanoate metabolism; Carbon fixation by Calvin cycle
